Arginine and proline metabolism - Mycobacterium burgundiense
KEGG pathway mbug00330
Organism: Mycobacterium burgundiense (Prokaryotes > Bacteria > Actinomycetota > Mycolicibacterium)
The steps and any description are KEGG's general ones. This genome's genes are matched to them by orthology.
Only part of this genome's gene assignments is listed here.
Class: Metabolism > Amino acid metabolism

[Proline biosynthesis, glutamate => proline (module M00015, complete in this genome)]
(1) L-Glutamate => L-Glutamyl 5-phosphate. ATP + L-Glutamate <=> ADP + L-Glutamyl 5-phosphate (R00239, EC 2.7.2.11). Catalysed by glutamate 5-kinase: proB (MU0053_001646).
(2) L-Glutamyl 5-phosphate => L-Glutamate 5-semialdehyde. L-Glutamate 5-semialdehyde + Orthophosphate + NADP+ <=> L-Glutamyl 5-phosphate + NADPH + H+ (R03313, EC 1.2.1.41). Catalysed by glutamate-5-semialdehyde dehydrogenase: MU0053_001719.
(3) L-Glutamate 5-semialdehyde <=> (S)-1-Pyrroline-5-carboxylate. L-Glutamate 5-semialdehyde <=> (S)-1-Pyrroline-5-carboxylate + H2O (R03314). Non-enzymatic.
(4) (S)-1-Pyrroline-5-carboxylate <=> L-Proline. L-Proline + NADP+ <=> (S)-1-Pyrroline-5-carboxylate + NADPH + H+ (R01251, EC 1.5.1.2). Catalysed by pyrroline-5-carboxylate reductase: proC (MU0053_003994).

[Proline degradation, proline => glutamate (module M00970, complete in this genome)]
(1) L-Proline => (S)-1-Pyrroline-5-carboxylate. L-Proline + Quinone <=> (S)-1-Pyrroline-5-carboxylate + Hydroquinone (R01253, EC 1.5.5.2). Catalysed by proline dehydrogenase: MU0053_001128.
(2) (S)-1-Pyrroline-5-carboxylate <=> L-Glutamate 5-semialdehyde. L-Glutamate 5-semialdehyde <=> (S)-1-Pyrroline-5-carboxylate + H2O (R03314). Non-enzymatic.
(3) L-Glutamate 5-semialdehyde => L-Glutamate. L-Glutamate 5-semialdehyde + NADP+ + H2O <=> L-Glutamate + NADPH + H+ (R13148, EC 1.2.1.88). Catalysed by 1-pyrroline-5-carboxylate dehydrogenase: pruA (MU0053_001127).

[Polyamine biosynthesis, arginine => agmatine => putrescine => spermidine (module M00133, partly present)]
(1) L-Arginine => Agmatine. L-Arginine <=> Agmatine + CO2 (R00566, EC 4.1.1.19). Catalysed by arginine decarboxylase: MU0053_004613.
(2) Agmatine => Putrescine. Reaction R01157.
(3) New starting compound: S-Adenosyl-L-methionine => S-Adenosylmethioninamine. Reaction R00178.
(4) S-Adenosylmethioninamine + Putrescine => Spermidine. S-Adenosylmethioninamine + Putrescine <=> 5'-Methylthioadenosine + Spermidine (R01920, EC 2.5.1.16). Catalysed by spermidine synthase: MU0053_002468.

[GABA biosynthesis, eukaryotes, putrescine => GABA (module M00135, partly present)]
(1) Putrescine => N-Acetylputrescine. Reaction R01156.
(2) N-Acetylputrescine => N4-Acetylaminobutanal. N-Acetylputrescine + H2O + Oxygen <=> N4-Acetylaminobutanal + Ammonia + Hydrogen peroxide (R04025, EC 1.4.3.4). Catalysed by monoamine oxidase: MU0053_000204, MU0053_003462.
(3) N4-Acetylaminobutanal => 4-Acetamidobutanoate. N4-Acetylaminobutanal + NAD+ + H2O <=> 4-Acetamidobutanoate + NADH + H+ (R05050, EC 1.2.1.3). Catalysed by aldehyde dehydrogenase (NAD+): MU0053_000511, MU0053_000559, MU0053_001343, MU0053_001473, MU0053_001699, MU0053_001706, MU0053_002315, MU0053_004346, MU0053_004496, MU0053_004674, MU0053_004748, MU0053_004996, MU0053_005044.
(4) 4-Acetamidobutanoate => 4-Aminobutanoate. Reaction R01987.

[Further reactions]
(S)-1-Pyrroline-5-carboxylate <=> L-Proline. L-Proline + NAD+ <=> (S)-1-Pyrroline-5-carboxylate + NADH + H+ (R01248, EC 1.5.1.2). Catalysed by pyrroline-5-carboxylate reductase: proC.
L-Arginine => L-Ornithine. L-Arginine + 2 H2O <=> L-Ornithine + CO2 + 2 Ammonia (R13308, EC 3.5.3.27). Catalysed by arginine dihydrolase: MU0053_003841.
4-Guanidinobutanamide => 4-Guanidinobutanoate. 4-Guanidinobutanamide + H2O <=> 4-Guanidinobutanoate + Ammonia (R03180, EC 3.5.1.4). Catalysed by amidase: MU0053_000684, MU0053_001199, MU0053_001775, MU0053_003192, MU0053_004862.
4-Aminobutyraldehyde => 4-Aminobutanoate. 4-Aminobutyraldehyde + NADP+ + H2O <=> 4-Aminobutanoate + NADPH + H+ (R01986, EC 1.2.1.3). Catalysed by aldehyde dehydrogenase (NAD+): MU0053_000511, MU0053_000559, MU0053_001343, MU0053_001473, MU0053_001699, MU0053_001706, MU0053_002315, MU0053_004346, MU0053_004496, MU0053_004674, MU0053_004748, MU0053_004996, MU0053_005044.
4-Aminobutyraldehyde => 4-Aminobutanoate. 4-Aminobutyraldehyde + NAD+ + H2O <=> 4-Aminobutanoate + NADH + H+ (R02549, EC 1.2.1.3). Catalysed by aldehyde dehydrogenase (NAD+): MU0053_000511, MU0053_000559, MU0053_001343, MU0053_001473, MU0053_001699, MU0053_001706, MU0053_002315, MU0053_004346, MU0053_004496, MU0053_004674, MU0053_004748, MU0053_004996, MU0053_005044.
N-Methylhydantoin <=> N-Carbamoylsarcosine. ATP + N-Methylhydantoin + 2 H2O <=> ADP + Orthophosphate + N-Carbamoylsarcosine (R03187, EC 3.5.2.14). Catalysed by N-methylhydantoinase A: MU0053_002818, MU0053_002829; N-methylhydantoinase B: MU0053_002828.
L-Glutamate 5-semialdehyde => L-Glutamate. L-Glutamate 5-semialdehyde + NAD+ + H2O <=> L-Glutamate + NADH + H+ (R00245, EC 1.2.1.88). Catalysed by 1-pyrroline-5-carboxylate dehydrogenase: pruA.
(S)-1-Pyrroline-5-carboxylate => L-Glutamate. (S)-1-Pyrroline-5-carboxylate + NAD+ + 2 H2O <=> L-Glutamate + NADH + H+ (R00707, EC 1.2.1.88). Catalysed by 1-pyrroline-5-carboxylate dehydrogenase: pruA.
L-1-Pyrroline-3-hydroxy-5-carboxylate => Hydroxyproline. Hydroxyproline + NAD+ <=> L-1-Pyrroline-3-hydroxy-5-carboxylate + NADH + H+ (R03291, EC 1.5.1.2). Catalysed by pyrroline-5-carboxylate reductase: proC.
L-1-Pyrroline-3-hydroxy-5-carboxylate => Hydroxyproline. Hydroxyproline + NADP+ <=> L-1-Pyrroline-3-hydroxy-5-carboxylate + NADPH + H+ (R03293, EC 1.5.1.2). Catalysed by pyrroline-5-carboxylate reductase: proC.
L-4-Hydroxyglutamate semialdehyde => L-erythro-4-Hydroxyglutamate. L-erythro-4-Hydroxyglutamate + NADH + H+ <=> L-4-Hydroxyglutamate semialdehyde + NAD+ + H2O (R05051, EC 1.2.1.88). Catalysed by 1-pyrroline-5-carboxylate dehydrogenase: pruA.
L-1-Pyrroline-3-hydroxy-5-carboxylate => L-erythro-4-Hydroxyglutamate. L-1-Pyrroline-3-hydroxy-5-carboxylate + NAD+ + 2 H2O <=> L-erythro-4-Hydroxyglutamate + NADH + H+ (R04444, EC 1.2.1.88). Catalysed by 1-pyrroline-5-carboxylate dehydrogenase: pruA.
L-1-Pyrroline-3-hydroxy-5-carboxylate => L-erythro-4-Hydroxyglutamate. L-1-Pyrroline-3-hydroxy-5-carboxylate + NADP+ + 2 H2O <=> L-erythro-4-Hydroxyglutamate + NADPH + H+ (R04445, EC 1.2.1.88). Catalysed by 1-pyrroline-5-carboxylate dehydrogenase: pruA.

[Modules complete in this genome]
Proline biosynthesis, glutamate => proline (M00015)
Proline degradation, proline => glutamate (M00970)
